tRNA modification in Simonsiella muelleri ATCC 29453

Genome GCF_002951835.1 (Betaproteobacteria); 39 of 67 orthologous groups present.

- DusA, tRNA-dihydrouridine synthase (COG0042; EC 1.3.1.91): BWP33_RS02860 (WP_002642849.1, 329 aa), BWP33_RS06245 (WP_051010382.1, 331 aa)
  (1) 5,6-dihydrouridine(20) in tRNA + NADP(+) = uridine(20) in tRNA + NADPH + H(+). (2) 5,6-dihydrouridine(20) in tRNA + NAD(+) = uridine(20) in tRNA + NADH + H(+)
- MiaA, tRNA A37 N6-isopentenylltransferase MiaA (COG0324; EC 2.5.1.75): BWP33_RS08615 (WP_002642236.1, 321 aa)
  adenosine(37) in tRNA + dimethylallyl diphosphate = N(6)-dimethylallyladenosine(37) in tRNA + diphosphate
- MiaB, tRNA A37 methylthiotransferase MiaB (COG0621; EC 2.8.4.3): BWP33_RS10560 (WP_002641327.1, 441 aa)
  N(6)-dimethylallyladenosine(37) in tRNA + (sulfur carrier)-SH + AH2 + 2 S-adenosyl-L-methionine = 2-methylsulfanyl-N(6)-dimethylallyladenosine(37) in tRNA + (sulfur carrier)-H + 5'-deoxyadenosine + L-methionine + A + S-adenosyl-L-homocysteine + 2 H(+)
- TsaB, tRNA A37 threonylcarbamoyladenosine modification protein TsaB (COG1214): BWP33_RS05385 (WP_002642002.1, 228 aa)
- TsaC, tRNA A37 threonylcarbamoyladenosine synthetase subunit TsaC/SUA5/YrdC (COG0009; EC 2.7.7.87): BWP33_RS01745 (WP_002641087.1, 206 aa), BWP33_RS11120 (WP_002642399.1, 185 aa)
  L-threonine + hydrogencarbonate + ATP = L-threonylcarbamoyladenylate + diphosphate + H2O
- TsaD, tRNA A37 threonylcarbamoyltransferase TsaD (COG0533; EC 2.3.1.234): BWP33_RS01180 (WP_002641195.1, 360 aa)
  L-threonylcarbamoyladenylate + adenosine(37) in tRNA = N(6)-L-threonylcarbamoyladenosine(37) in tRNA + AMP + H(+)
- TsaE, tRNA A37 threonylcarbamoyladenosine biosynthesis protein TsaE (COG0802): BWP33_RS10230 (WP_002641393.1, 152 aa)
- TcdA, tRNA A37 threonylcarbamoyladenosine dehydratase (COG1179): BWP33_RS01490 (WP_040628473.1, 254 aa)
- TrmB, tRNA G46 N7-methylase TrmB (COG0220; EC 2.1.1.33): BWP33_RS03460 (WP_002642896.1, 232 aa)
  guanosine(46) in tRNA + S-adenosyl-L-methionine = N(7)-methylguanosine(46) in tRNA + S-adenosyl-L-homocysteine
- TrmD, tRNA G37 N-methylase TrmD (COG0336; EC 2.1.1.228): BWP33_RS04100 (WP_002641827.1, 249 aa)
  guanosine(37) in tRNA + S-adenosyl-L-methionine = N(1)-methylguanosine(37) in tRNA + S-adenosyl-L-homocysteine + H(+)
- MnmA, tRNA U34 2-thiouridine synthase MnmA/TrmU, contains the PP-loop ATPase domain (COG0482; EC 2.8.1.13): BWP33_RS09810 (WP_002641477.1, 363 aa)
  S-sulfanyl-L-cysteinyl-[protein] + uridine(34) in tRNA + AH2 + ATP = 2-thiouridine(34) in tRNA + L-cysteinyl-[protein] + A + AMP + diphosphate + H(+)
- MnmE, tRNA U34 5-carboxymethylaminomethyl modifying GTPase MnmE/TrmE (COG0486): BWP33_RS02100 (WP_002641022.1, 439 aa), BWP33_RS03230 (WP_002642939.1, 457 aa)
- MnmG, tRNA U34 5-carboxymethylaminomethyl modifying enzyme MnmG/GidA (COG0445): BWP33_RS12110 (WP_002642794.1, 628 aa)
- PcnB, tRNA nucleotidyltransferase/poly(A) polymerase (COG0617; EC 2.7.7.72): BWP33_RS04225 (WP_002641803.1, 436 aa), BWP33_RS08670 (WP_040629134.1, 415 aa)
  a tRNA precursor + 2 CTP + ATP = a tRNA with a 3' CCA end + 3 diphosphate
- QueA, S-adenosylmethionine:tRNA-ribosyltransferase-isomerase (queuine synthetase) (COG0809; EC 2.4.99.17): BWP33_RS00590 (WP_002641307.1, 340 aa)
  7-aminomethyl-7-carbaguanosine(34) in tRNA + S-adenosyl-L-methionine = epoxyqueuosine(34) in tRNA + adenine + L-methionine + 2 H(+)
- QueC, 7-cyano-7-deazaguanine synthase (queuosine biosynthesis) (COG0603; EC 6.3.4.20): BWP33_RS03695 (WP_002642979.1, 218 aa)
  7-carboxy-7-carbaguanine + NH4(+) + 2 ATP = 7-cyano-7-carbaguanine + 2 AMP + 2 diphosphate + 2 H(+)
- QueD, 6-pyruvoyl-tetrahydropterin synthase (COG0720; EC 4.1.2.50): BWP33_RS01575 (WP_002641118.1, 139 aa)
  7,8-dihydroneopterin 3'-triphosphate + H2O = 6-carboxy-5,6,7,8-tetrahydropterin + triphosphate + acetaldehyde + 2 H(+)
- QueE, 7-carboxy-7-deazaguanine synthase NrdG/QueE (COG0602; EC:4.3.99.3): BWP33_RS01580 (WP_002641117.1, 205 aa)
  6-carboxy-5,6,7,8-tetrahydropterin + H(+) = 7-carboxy-7-carbaguanine + NH4(+)
- QueFC, NADPH-dependent 7-cyano-7-deazaguanine reductase QueF, C-terminal domain (COG0780; EC 1.7.1.13): BWP33_RS04770 (WP_002641697.1, 156 aa)
  7-aminomethyl-7-carbaguanine + 2 NADP(+) = 7-cyano-7-carbaguanine + 2 NADPH + 3 H(+)
- Gcd14, tRNA A58 N-methylase Trm61 (COG2519; EC 2.1.1.220): BWP33_RS02385 (WP_002640969.1, 190 aa)
  adenosine(58) in tRNA + S-adenosyl-L-methionine = N(1)-methyladenosine(58) in tRNA + S-adenosyl-L-homocysteine + H(+)
- SpoU, tRNA G18 (ribose-2'-O)-methylase SpoU (COG0566; EC 2.1.1.34): BWP33_RS07175 (WP_002642453.1, 249 aa), BWP33_RS08065 (WP_040629080.1, 264 aa)
  guanosine(18) in tRNA + S-adenosyl-L-methionine = 2'-O-methylguanosine(18) in tRNA + S-adenosyl-L-homocysteine + H(+)
- TadA, tRNA(Arg) A34 adenosine deaminase TadA (COG0590; EC 3.5.4.33): BWP33_RS01280 (WP_002641176.1, 239 aa)
  adenosine(34) in tRNA + H2O + H(+) = inosine(34) in tRNA + NH4(+)
- RluF, tRNA(Tyr)-35 pseudouridylate synthase RluF (COG1187): BWP33_RS04920 (WP_002641665.1, 353 aa), BWP33_RS05445 (WP_002641990.1, 245 aa), BWP33_RS10045 (WP_002641430.1, 227 aa), BWP33_RS10595 (WP_002641320.1, 184 aa)
- Tgt, Queuine/archaeosine tRNA-ribosyltransferase (COG0343; EC 2.4.2.29): BWP33_RS09925 (WP_002641454.1, 371 aa)
  7-aminomethyl-7-carbaguanine + guanosine(34) in tRNA = 7-aminomethyl-7-carbaguanosine(34) in tRNA + guanine
- TilS, tRNA(Ile)-lysidine synthase TilS/MesJ or tRNA-C32 2-thiocytidine synthase TtcA (COG0037; EC 6.3.4.19;EC 2.8.1.-): BWP33_RS02855 (WP_002642850.1, 427 aa), BWP33_RS07920 (WP_002642096.1, 313 aa)
  cytidine(34) in tRNA(Ile2) + L-lysine + ATP = lysidine(34) in tRNA(Ile2) + AMP + diphosphate + H(+)
- Trm4, tRNA-C34 or C48 C5-methylase Trm4/Trm9 (COG0144; EC:2.1.1.229;EC 2.1.1.-): BWP33_RS07045 (WP_002642479.1, 421 aa), BWP33_RS10290 (WP_002641380.1, 425 aa)
  5-(carboxymethyl)uridine(34) in tRNA + S-adenosyl-L-methionine = 5-(2-methoxy-2-oxoethyl)uridine(34) in tRNA + S-adenosyl-L-homocysteine
- Trm7, tRNA-C32/G34 (ribose-2'-O)-methylase Trm7 (COG0293; EC 2.1.1.205): BWP33_RS01805 (WP_040628454.1, 206 aa)
  cytidine(32)/guanosine(34) in tRNA + 2 S-adenosyl-L-methionine = 2'-O-methylcytidine(32)/2'-O-methylguanosine(34) in tRNA + 2 S-adenosyl-L-homocysteine + 2 H(+)
- TrmA, tRNA/tmRNA/rRNA uracil-C5-methylase, TrmA/RlmC/RlmD family (COG2265; EC 2.1.1.35;EC 2.1.1.189;EC 2.1.1.190): BWP33_RS00765 (WP_002641273.1, 435 aa), BWP33_RS06805 (WP_002642526.1, 363 aa)
  uridine(54) in tRNA + S-adenosyl-L-methionine = 5-methyluridine(54) in tRNA + S-adenosyl-L-homocysteine + H(+); uridine(747) in 23S rRNA + S-adenosyl-L-methionine = 5-methyluridine(747) in 23S rRNA + S-adenosyl-L-homocysteine + H(+); uridine(1939) in 23S rRNA + S-adenosyl-L-methionine = 5-methyluridine(1939) in 23S rRNA + S-adenosyl-L-homocysteine + H(+)
- TrmJ, tRNA-C32,U32 (ribose-2'-O)-methylase TrmJ or a related methyltransferase (COG0565; EC 2.1.1.200): BWP33_RS05410 (WP_002641997.1, 268 aa)
  (1) cytidine(32) in tRNA + S-adenosyl-L-methionine = 2'-O-methylcytidine(32) in tRNA + S-adenosyl-L-homocysteine + H(+). (2) uridine(32) in tRNA + S-adenosyl-L-methionine = 2'-O-methyluridine(32) in tRNA + S-adenosyl-L-homocysteine + H(+)
- Dcm, tRNA-C38 C5-methylase DNMT2/TRDMT1 (COG0270; EC 2.1.1.204): BWP33_RS00330 (WP_224451229.1, 380 aa), BWP33_RS01230 (WP_002641186.1, 58 aa), BWP33_RS02040 (WP_002641034.1, 331 aa), BWP33_RS06565 (WP_002642573.1, 328 aa), BWP33_RS10930 (WP_002642436.1, 837 aa)
  cytidine(38) in tRNA + S-adenosyl-L-methionine = 5-methylcytidine(38) in tRNA + S-adenosyl-L-homocysteine + H(+)
- CmoM, tRNA-U34 5-carboxymethoxyuridine methylase CmoM (COG2227; EC:2.1.1.-): BWP33_RS11115 (WP_002642400.1, 242 aa)
- TapT, tRNA-U47 aminocarboxypropyltransferase TapT (COG1187; EC:2.5.1.25): BWP33_RS04920 (WP_002641665.1, 353 aa), BWP33_RS05445 (WP_002641990.1, 245 aa), BWP33_RS10045 (WP_002641430.1, 227 aa), BWP33_RS10595 (WP_002641320.1, 184 aa)
  a uridine in tRNA + S-adenosyl-L-methionine = a 3-[(3S)-3-amino-3-carboxypropyl]uridine in tRNA + S-methyl-5'-thioadenosine + H(+)
- TrmL, tRNA(Leu) C34 or U34 (ribose-2'-O)-methylase TrmL, contains SPOUT domain (COG0219; EC 2.1.1.207): BWP33_RS02910 (WP_002642839.1, 154 aa)
  (1) cytidine(34) in tRNA + S-adenosyl-L-methionine = 2'-O-methylcytidine(34) in tRNA + S-adenosyl-L-homocysteine + H(+). (2) 5-carboxymethylaminomethyluridine(34) in tRNA(Leu) + S-adenosyl-L-methionine = 5-carboxymethylaminomethyl-2'-O-methyluridine(34) in tRNA(Leu) + S-adenosyl-L-homocysteine + H(+)
- TrmN6, tRNA1(Val) A37 N6-methylase TrmN6 (COG4123; EC 2.1.1.223): BWP33_RS08260 (WP_002642163.1, 2313 aa)
  adenosine(37) in tRNA1(Val) + S-adenosyl-L-methionine = N(6)-methyladenosine(37) in tRNA1(Val) + S-adenosyl-L-homocysteine + H(+)
- TrmO, tRNA (Thr-GGU) A37 N6-methylase (COG1720; EC 2.1.1.-): BWP33_RS00130 (WP_002642707.1, 224 aa)
- TrmR, tRNA 5-hydroxyU34 O-methylase TrmR/YrrM (COG4122; EC 2.1.1.-): BWP33_RS07125 (WP_002642463.1, 222 aa)
- Trm14, tRNA-G6 N2-methylase Trm14 (COG0116; EC 2.1.1.256): BWP33_RS10195 (WP_002641400.1, 382 aa)
  guanosine(6) in tRNA + S-adenosyl-L-methionine = N(2)-methylguanosine(6) in tRNA + S-adenosyl-L-homocysteine + H(+)
- TruA, tRNA-U38,U39,U40 pseudouridine synthase TruA (COG0101; EC 5.4.99.12): BWP33_RS02760 (WP_002642866.1, 261 aa)
  uridine(38/39/40) in tRNA = pseudouridine(38/39/40) in tRNA
- TruB, tRNA-U55 pseudouridine synthase TruB (COG0130; EC 5.4.99.25): BWP33_RS10455 (WP_002641348.1, 310 aa)
  uridine(55) in tRNA = pseudouridine(55) in tRNA
Not found in this genome: MiaE (COG4445), Bud32 (COG3642), Pcc1 (COG2892), Trm11 (COG1041), MnmC (COG4121), QueG (COG1600), CCA1 (COG1746), Cgi121 (COG1617), Pus10 (COG1258), SEN2 (COG1676), SelU (COG2603), Tan1 (COG1818), Thg1 (COG4021), TiaS (COG1571), TmcA (COG1444), TmcAL (COG1323), Trl1 (COG5324), Trm5 (COG2520), TrmFO (COG1206), CmoB (COG0500), TrmK (COG2384), TrmY (COG1901), Trm1 (COG1867), Trm10 (COG2419), TruD (COG0585), Tyw1 (COG0731), Tyw3 (COG1590),  (COG2117)
